Organism: Succiniclasticum ruminis. Proteins placed by automatic annotation (unreviewed entries).

Sub-pathway: CMP-3-deoxy-D-manno-octulosonate from 3-deoxy-D-manno-octulosonate and CTP
Step 1 of 1: 3-deoxy-manno-octulosonate cytidylyltransferase (EC 2.7.7.38). Genes: kdsB (SAMN04487864_101314, A0A1G6HXT1)
  3-deoxy-alpha-D-manno-oct-2-ulosonate + CTP = CMP-3-deoxy-beta-D-manno-octulosonate + diphosphate [RHEA:23448]

Pathway: CMP-3-deoxy-D-manno-octulosonate biosynthesis (nucleotide-sugar biosynthesis) in Succiniclasticum ruminis.
